ABC transporters - Neoundibacterium piscinae
KEGG pathway upi02010
Organism: Neoundibacterium piscinae (Prokaryotes > Bacteria > Betaproteobacteria > Neoundibacterium)
Genes are placed on KEGG's reference pathway by orthology. The organism may not use every step.
Class: Environmental Information Processing > Membrane transport

Interactions and regulation (reference wiring, genes placed by orthology)
* Key: -> activation, -| inhibition, => induced expression, =| repressed expression, --- binding, -+- dissociation, ..> indirect effect, -/- lost interaction, ... state change.
* Sulfate/Thiosulfate is linked to the complex of EJG51_013880 [cysA] + cysW + cysT (relation type not given)
* Orthophosphate is linked to the complex of pstB + pstA (relation type not given)
* Tungstate is linked to the complex of EJG51_017420 [tupC] + EJG51_017415 [tupB] + EJG51_000235 [tupA] (relation type not given)
* Nitrate/Nitrite/Cyanate is linked to the complex of EJG51_008235 [nrtC]/EJG51_017355 [nrtC] + ntrB + EJG51_008220 [nrtA]/EJG51_008225 [nrtA]/EJG51_017345 [nrtA] (relation type not given)
* Orthophosphoric monoester is linked to the complex of EJG51_011140 [phnC] + phnE/EJG51_011145 [phnE] + EJG51_011135 [phnD] (relation type not given)
* L-Glutamate/L-Aspartate is linked to the complex of EJG51_015570 [gltL] + EJG51_015560 [gltJ] + EJG51_015565 [gltK] + EJG51_013005 [gltI]/EJG51_013795 [gltI]/EJG51_015555 [gltI] (relation type not given)
* Sodium cation is linked to the complex of EJG51_008430 [natA] + EJG51_008425 [natB] (relation type not given)
* Fe3+ is linked to the complex of EJG51_012615 [afuC]/EJG51_013495 [afuC]/EJG51_016520 [afuC] + EJG51_012610 [afuB]/EJG51_013500 [afuB]/EJG51_016515 [afuB] + EJG51_012605 [afuA]/EJG51_013485 [afuA]/EJG51_016510 [afuA] (relation type not given)
* Molybdate is linked to the complex of EJG51_006550 [modC] + modB + modA (relation type not given)
* Lipoprotein is linked to the complex of EJG51_004255 [lolD]/EJG51_007850 [lolD] + EJG51_004260 [lolC_E_F]/EJG51_007855 [lolC_E_F] (relation type not given)
* Putrescine is linked to the complex of EJG51_002340 [potI]/EJG51_003070 [potI] + potA + EJG51_003100 [potF]/EJG51_008070 [potF] + EJG51_002345 [potH]/EJG51_003075 [potH] (relation type not given)
* Lipopolysaccharide is linked to the complex of lptB + lptG + lptF (relation type not given)
* Maltose/Maltodextrin is linked to ugpC (relation type not given)
* Betaine/Choline/L-Proline is linked to EJG51_013045 [opuC] (relation type not given)
* Galactose oligosaccharide/Cyclomaltodextrin/Maltodextrin is linked to ugpC (relation type not given)
* L-Valine/L-Leucine/L-Isoleucine is linked to the complex of EJG51_003205 [livF] group (EJG51_003205 [livF], EJG51_010415 [livF], EJG51_012055 [livF], EJG51_018770 [livF]) + EJG51_003210 [livG]/EJG51_010395 [livG]/EJG51_012060 [livG] + EJG51_003215 [livM] group (EJG51_003215 [livM], EJG51_008900 [livM], EJG51_010405 [livM], EJG51_012040 [livM], EJG51_018760 [livM]) + EJG51_003220 [livH]/EJG51_012045 [livH]/EJG51_018755 [livH] + EJG51_003225 [livK] group (EJG51_003225 [livK], EJG51_010410 [livK], EJG51_012050 [livK], EJG51_015535 [livK]) (relation type not given)
* Melibiose/Raffinose/Isomaltotriose is linked to ugpC (relation type not given)
* Mannitol/D-Sorbitol is linked to ugpC (relation type not given)
* Urea is linked to the complex of urtE + urtD + urtC + urtB + urtA (relation type not given)
* Sucrose/Maltose/alpha,alpha-Trehalose is linked to ugpC (relation type not given)
* alpha,alpha-Trehalose/Maltose is linked to ugpC (relation type not given)
* Cellobiose is linked to ugpC (relation type not given)
* Chitobiose is linked to the complex of EJG51_017860 [chiG] + EJG51_017855 [chiF] + EJG51_017850 [chiE] (relation type not given)
* alpha-1,5-L-Arabinobiose/alpha-1,5-L-Arabinotriose/alpha-1,5-L-Arabinotetraose is linked to ugpC (relation type not given)
* Chitobiose is linked to ugpC (relation type not given)
* Phospholipid is linked to the complex of EJG51_014645 [mlaF] + mlaE/EJG51_009490 [mlaE] + mlaD/EJG51_009500 [mlaD] + EJG51_014670 [mlaB] (relation type not given)
* D-Glucose/D-Mannose is linked to the complex of ugpC + EJG51_018025 [gtsC] + EJG51_018030 [gtsB] + EJG51_018035 [gtsA]/EJG51_018045 [gtsA] (relation type not given)
* Adenosine/Inosine/Uridine is linked to the complex of EJG51_010835 [bmpA]/EJG51_016895 [bmpA] + EJG51_010830 [nupC]/EJG51_016880 [nupC] + EJG51_010820 [nupA] + EJG51_010825 [nupB]/EJG51_016885 [nupB] (relation type not given)

Genes
* EJG51_013895: sulfate ABC transporter substrate-binding protein [K23163]
* cysT (EJG51_013890): sulfate ABC transporter permease subunit CysT [K02046]
* cysW (EJG51_013885): sulfate ABC transporter permease subunit CysW [K02047]
* EJG51_013880: sulfate ABC transporter ATP-binding protein [K02045; EC 7.3.2.3]
* EJG51_000235: solute-binding protein [K05772]
* EJG51_017415: ABC transporter permease [K05773]
* EJG51_017420: energy-coupling factor ABC transporter ATP-binding protein [K06857; EC 7.3.2.6]
* EJG51_008220: ABC transporter substrate-binding protein [K15576]
* EJG51_008225: ABC transporter substrate-binding protein [K15576]
* EJG51_017345: ABC transporter substrate-binding protein [K15576]
* ntrB (EJG51_008230): nitrate ABC transporter permease [K15577]
* ntrB (EJG51_017350): nitrate ABC transporter permease [K15577]
* EJG51_008235: ABC transporter ATP-binding protein [K15578; EC 7.3.2.4]
* EJG51_017355: ABC transporter ATP-binding protein [K15578; EC 7.3.2.4]
* modA (EJG51_006535): molybdate ABC transporter substrate-binding protein [K02020]
* modB (EJG51_006545): molybdate ABC transporter permease subunit [K02018]
* EJG51_006550: ABC transporter ATP-binding protein [K02017; EC 7.3.2.5]
* EJG51_012605: ABC transporter substrate-binding protein [K02012]
* EJG51_013485: putative 2-aminoethylphosphonate ABC transporter substrate-binding protein [K02012]
* EJG51_016510: Fe(3+) ABC transporter substrate-binding protein [K02012]
* EJG51_012610: iron ABC transporter permease [K02011]
* EJG51_013500: putative 2-aminoethylphosphonate ABC transporter permease subunit [K02011]
* EJG51_016515: iron ABC transporter permease [K02011]
* EJG51_012615: ABC transporter ATP-binding protein [K02010; EC 7.2.2.7]
* EJG51_013495: putative 2-aminoethylphosphonate ABC transporter ATP-binding protein [K02010; EC 7.2.2.7]
* EJG51_016520: ABC transporter ATP-binding protein [K02010; EC 7.2.2.7]
* EJG51_003100: polyamine ABC transporter substrate-binding protein [K11073]
* EJG51_008070: polyamine ABC transporter substrate-binding protein [K11073]
* EJG51_002340: ABC transporter permease subunit [K11074]
* EJG51_003070: ABC transporter permease subunit [K11074]
* EJG51_002345: ABC transporter permease subunit [K11075]
* EJG51_003075: ABC transporter permease subunit [K11075]
* potA (EJG51_002350): polyamine ABC transporter ATP-binding protein [K11076; EC 7.6.2.16]
* potA (EJG51_003080): polyamine ABC transporter ATP-binding protein [K11076; EC 7.6.2.16]
* EJG51_013045: ABC transporter permease subunit [K05845]
* ugpC (EJG51_013690): sn-glycerol-3-phosphate ABC transporter ATP-binding protein UgpC [K10111; EC 7.5.2.-]
* ugpC (EJG51_017870): sn-glycerol-3-phosphate ABC transporter ATP-binding protein UgpC [K10111; EC 7.5.2.-]
* ugpC (EJG51_018020): sn-glycerol-3-phosphate ABC transporter ATP-binding protein UgpC [K10112; EC 7.5.2.-]
* EJG51_017850: extracellular solute-binding protein [K17244]
* EJG51_017855: sugar ABC transporter permease [K17245]
* EJG51_017860: carbohydrate ABC transporter permease [K17246]
* EJG51_009500: MCE family protein [K02067]
* mlaD (EJG51_014655): outer membrane lipid asymmetry maintenance protein MlaD [K02067]
* EJG51_009490: ABC transporter permease [K02066]
* mlaE (EJG51_014650): lipid asymmetry maintenance ABC transporter permease subunit MlaE [K02066]
* EJG51_014670: STAS domain-containing protein [K07122]
* EJG51_014645: ABC transporter ATP-binding protein [K02065]
* EJG51_010835: BMP family ABC transporter substrate-binding protein [K07335]
* EJG51_016895: BMP family ABC transporter substrate-binding protein [K07335]
* EJG51_010825: ABC transporter permease [K23535]
* EJG51_016885: ABC transporter permease [K23535]
* EJG51_010830: ABC transporter permease [K23536]
* EJG51_016880: ABC transporter permease [K23536]
* EJG51_010820: ABC transporter ATP-binding protein [K23537]
* EJG51_018035: carbohydrate ABC transporter substrate-binding protein [K17315]
* EJG51_018045: carbohydrate ABC transporter substrate-binding protein [K17315]
* EJG51_018030: sugar ABC transporter permease [K17316]
* EJG51_018025: carbohydrate ABC transporter permease [K17317]
* pstA (EJG51_017300): phosphate ABC transporter permease PstA [K02038]
* pstB (EJG51_017305): phosphate ABC transporter ATP-binding protein PstB [K02036; EC 7.3.2.1]
* EJG51_011135: putative selenate ABC transporter substrate-binding protein [K02044]
* EJG51_011145: ABC transporter permease [K02042]
* phnE (EJG51_011150): phosphonate ABC transporter, permease protein PhnE [K02042]
* EJG51_011140: ATP-binding cassette domain-containing protein [K02041; EC 7.3.2.2]
* EJG51_013005: amino acid ABC transporter substrate-binding protein [K10001]
* EJG51_013795: amino acid ABC transporter substrate-binding protein [K10001]
* EJG51_015555: transporter substrate-binding domain-containing protein [K10001]
* EJG51_015565: amino acid ABC transporter permease [K10002]
* EJG51_015560: amino acid ABC transporter permease [K10003]
* EJG51_015570: amino acid ABC transporter ATP-binding protein [K10004; EC 7.4.2.1]
* EJG51_003225: branched-chain amino acid ABC transporter substrate-binding protein [K01999]
* EJG51_010410: ABC transporter substrate-binding protein [K01999]
* EJG51_012050: ABC transporter substrate-binding protein [K01999]
* EJG51_015535: branched-chain amino acid ABC transporter substrate-binding protein [K01999]
* EJG51_003220: branched-chain amino acid ABC transporter permease [K01997]
* EJG51_012045: branched-chain amino acid ABC transporter permease [K01997]
* EJG51_018755: branched-chain amino acid ABC transporter permease [K01997]
* EJG51_003215: branched-chain amino acid ABC transporter permease [K01998]
* EJG51_008900: ABC transporter ATP-binding protein [K01998]
* EJG51_010405: branched-chain amino acid ABC transporter permease [K01998]
* EJG51_012040: branched-chain amino acid ABC transporter permease [K01998]
* EJG51_018760: ABC transporter ATP-binding protein [K01998]
* EJG51_003210: ABC transporter ATP-binding protein [K01995]
* EJG51_010395: ABC transporter ATP-binding protein [K01995]
* EJG51_012060: ABC transporter ATP-binding protein [K01995]
* EJG51_003205: ABC transporter ATP-binding protein [K01996]
* EJG51_010415: ABC transporter ATP-binding protein [K01996]
* EJG51_012055: ABC transporter ATP-binding protein [K01996]
* EJG51_018770: ABC transporter ATP-binding protein [K01996]
* urtA (EJG51_017465): urea ABC transporter substrate-binding protein [K11959]
* urtB (EJG51_017470): urea ABC transporter permease subunit UrtB [K11960]
* urtC (EJG51_017475): urea ABC transporter permease subunit UrtC [K11961]
* urtD (EJG51_017480): urea ABC transporter ATP-binding protein UrtD [K11962]
* urtE (EJG51_017485): urea ABC transporter ATP-binding subunit UrtE [K11963]
* EJG51_008425: ABC transporter permease [K09696]
* EJG51_008430: ATP-binding cassette domain-containing protein [K09697; EC 7.2.2.4]
* EJG51_004260: lipoprotein-releasing ABC transporter permease subunit [K09808]
* EJG51_007855: ABC transporter permease [K09808]
* EJG51_004255: ATP-binding cassette domain-containing protein [K09810; EC 7.6.2.-]
* EJG51_007850: ABC transporter ATP-binding protein [K09810; EC 7.6.2.-]
* lptF (EJG51_006995): LPS export ABC transporter permease LptF [K07091]
* lptG (EJG51_006990): LPS export ABC transporter permease LptG [K11720]
* lptB (EJG51_008670): LPS export ABC transporter ATP-binding protein [K06861; EC 7.5.2.5]
* EJG51_013935: ABC transporter permease [K19341]
* EJG51_013940: ABC transporter ATP-binding protein [K19340]
* EJG51_014550: ABC transporter permease [K09811]
* EJG51_014555: ATP-binding cassette domain-containing protein [K09812]
* msbA (EJG51_007685): lipid A export permease/ATP-binding protein MsbA [K11085; EC 7.5.2.6]
* EJG51_008770: ATP-binding cassette domain-containing protein [K18889]
* EJG51_008765: ATP-binding cassette domain-containing protein [K18890]
* EJG51_015530: ABC transporter ATP-binding protein/permease [K24821]
